# Alanine, aspartate and glutamate metabolism - Paenibacillus naphthalenovorans
KEGG pathway pnp00250
Organism: Paenibacillus naphthalenovorans (Prokaryotes > Bacteria > Bacilli > Paenibacillus)
Projected from a reference pathway through KEGG orthologs, so not all of it need apply to this organism.
Class: Metabolism > Amino acid metabolism

## Reactions
* Succinate semialdehyde => Succinate. Succinate semialdehyde + NAD+ + H2O <=> Succinate + NADH + H+ (R00713, EC 1.2.1.16). Catalysed by succinate-semialdehyde dehydrogenase / glutarate-semialdehyde dehydrogenase: IJ22_22170, IJ22_33430, IJ22_51950.
* Succinate semialdehyde => Succinate. Succinate semialdehyde + NADP+ + H2O <=> Succinate + NADPH + H+ (R00714, EC 1.2.1.16, 1.2.1.79). Catalysed by succinate-semialdehyde dehydrogenase / glutarate-semialdehyde dehydrogenase: IJ22_22170, IJ22_33430, IJ22_51950.
* L-Glutamate <=> Ammonia + 2-Oxoglutarate. L-Glutamate + NADP+ + H2O <=> 2-Oxoglutarate + Ammonia + NADPH + H+ (R00248, EC 1.4.1.13, 1.4.1.4). Catalysed by glutamate dehydrogenase (NADP+): IJ22_37740; glutamate synthase (NADPH) large chain: IJ22_38670.
* L-Glutamine + 2-Oxoglutarate => L-Glutamate. 2 L-Glutamate + NADP+ <=> L-Glutamine + 2-Oxoglutarate + NADPH + H+ (R00114, EC 1.4.1.13). Catalysed by glutamate synthase (NADPH) large chain: IJ22_38670.
* L-Glutamate => L-Glutamine. ATP + L-Glutamate + Ammonia <=> ADP + Orthophosphate + L-Glutamine (R00253, EC 6.3.1.2). Catalysed by glutamine synthetase: IJ22_03230, IJ22_21190.
* L-Glutamine => Ammonia + L-Glutamate. L-Glutamine + H2O <=> L-Glutamate + Ammonia (R00256, EC 3.5.1.2, 6.3.5.5). Catalysed by glutaminase: IJ22_30410; carbamoyl-phosphate synthase large subunit: IJ22_10190; carbamoyl-phosphate synthase small subunit: IJ22_10180; phosphoribosylformylglycinamidine synthase subunit PurQ / glutaminase: IJ22_50580.
* L-Glutamine => Carbamoyl phosphate. 2 ATP + L-Glutamine + HCO3- + H2O <=> 2 ADP + Orthophosphate + L-Glutamate + Carbamoyl phosphate (R00575, EC 6.3.5.5). Catalysed by carbamoyl-phosphate synthase large subunit: IJ22_10190; carbamoyl-phosphate synthase small subunit: IJ22_10180.
* L-Glutamine => D-Glucosamine 6-phosphate. L-Glutamine + D-Fructose 6-phosphate <=> L-Glutamate + D-Glucosamine 6-phosphate (R00768, EC 2.6.1.16). Catalysed by glutamine---fructose-6-phosphate transaminase (isomerizing): IJ22_46740.
* L-Glutamine => 5-Phosphoribosylamine. 5-Phosphoribosylamine + Diphosphate + L-Glutamate <=> L-Glutamine + 5-Phospho-alpha-D-ribose 1-diphosphate + H2O (R01072, EC 2.4.2.14). Catalysed by amidophosphoribosyltransferase: IJ22_50600.
* (S)-1-Pyrroline-5-carboxylate <=> L-Glutamate. (S)-1-Pyrroline-5-carboxylate + NAD+ + 2 H2O <=> L-Glutamate + NADH + H+ (R00707, EC 1.2.1.88). Catalysed by 1-pyrroline-5-carboxylate dehydrogenase: IJ22_11010.
* (S)-1-Pyrroline-5-carboxylate <=> L-Glutamate. (S)-1-Pyrroline-5-carboxylate + NADP+ + 2 H2O <=> L-Glutamate + NADPH + H+ (R00708, EC 1.2.1.88). Catalysed by 1-pyrroline-5-carboxylate dehydrogenase: IJ22_11010.
* Pyruvate => L-Alanine. L-Alanine + NAD+ + H2O <=> Pyruvate + Ammonia + NADH + H+ (R00396, EC 1.4.1.1). Catalysed by alanine dehydrogenase: IJ22_07250, IJ22_23880.
* L-Aspartate => Oxaloacetate. L-Aspartate + H2O + Oxygen <=> Oxaloacetate + Ammonia + Hydrogen peroxide (R00357, EC 1.4.3.16). Catalysed by L-aspartate oxidase: IJ22_45330.
* L-Aspartate => Fumarate. L-Aspartate <=> Fumarate + Ammonia (R00490, EC 4.3.1.1). Catalysed by aspartate ammonia-lyase: IJ22_05820.
* L-Aspartate <=> L-Asparagine. ATP + L-Aspartate + L-Glutamine + H2O <=> AMP + Diphosphate + L-Asparagine + L-Glutamate (R00578, EC 6.3.5.4). Catalysed by asparagine synthase (glutamine-hydrolysing): IJ22_02910, IJ22_29080, IJ22_38310.
* L-Aspartate => N6-(1,2-Dicarboxyethyl)-AMP. GTP + IMP + L-Aspartate <=> GDP + Orthophosphate + N6-(1,2-Dicarboxyethyl)-AMP (R01135, EC 6.3.4.4). Catalysed by adenylosuccinate synthase: IJ22_43160.
* N6-(1,2-Dicarboxyethyl)-AMP => Fumarate. N6-(1,2-Dicarboxyethyl)-AMP <=> Fumarate + AMP (R01083, EC 4.3.2.2). Catalysed by adenylosuccinate lyase: IJ22_50550.
* L-Aspartate => N-Carbamoyl-L-aspartate. Carbamoyl phosphate + L-Aspartate <=> Orthophosphate + N-Carbamoyl-L-aspartate (R01397, EC 2.1.3.2). Catalysed by aspartate carbamoyltransferase catalytic subunit: IJ22_10160.
* L-Aspartate => N-(L-Arginino)succinate. ATP + L-Citrulline + L-Aspartate <=> AMP + Diphosphate + N-(L-Arginino)succinate (R01954, EC 6.3.4.5). Catalysed by argininosuccinate synthase: IJ22_41570.
* N-(L-Arginino)succinate => Fumarate. N-(L-Arginino)succinate <=> Fumarate + L-Arginine (R01086, EC 4.3.2.1). Catalysed by argininosuccinate lyase: IJ22_41560.
